Pathway: Virion - Lassa virus and SFTS virus - Carassius gibelio (silver crucian carp)
KEGG pathway cgib03273
Organism: Carassius gibelio (silver crucian carp) (Eukaryotes > Animals > Fishes > Cypriniformes)
The steps and any description are KEGG's general ones. This genome's genes are matched to them by orthology.
Class: Genetic Information Processing > Information processing in viruses

Genes
- 127946164: transferrin receptor protein 1-like [K06503]
- tfr1a (127950930): transferrin receptor 1a [K06503]
- 128013314: transferrin receptor protein 1-like [K06503]
- 128022479: transferrin receptor protein 1-like isoform X1 [K06503]
- 127948903: lysosome-associated membrane glycoprotein 1-like [K06528]
- lamp1a (127955257): lysosome-associated membrane glycoprotein 1a [K06528]
- 127965563: lysosome-associated membrane glycoprotein 1-like [K06528]
- 128019973: lysosome-associated membrane glycoprotein 1-like [K06528]
- 127942115: myosin-9-like isoform X1 [K10352]
- 127952501: myosin-9-like isoform X1 [K10352]
- 127959735: myosin-9-like [K10352]
- myh11a (127960118): myosin-11a isoform X1 [K10352]
- 127960237: myosin-10 isoform X1 [K10352]
- 128015362: myosin-10-like isoform X1 [K10352]
- 128016113: myosin-11-like isoform X1 [K10352]
- 128016114: myosin-9-like [K10352]
- 127948680: protocadherin-7-like [K16498]
- 127959591: protocadherin-9 isoform X1 [K16498]
- pcdh7b (127962332): protocadherin-7b isoform X1 [K16498]
- pcdh1a (127966881): protocadherin-1 [K16498]
- 127968346: protocadherin-20-like [K16498]
- 127969882: protocadherin-7-like isoform X1 [K16498]
- 127971144: protocadherin-20-like [K16498]
- 127971146: protocadherin-11 X-linked-like [K16498]
- pcdh1b (127971304): protocadherin-1 isoform X1 [K16498]
- 127971387: protocadherin-11 X-linked-like isoform X1 [K16498]
- 128015219: protocadherin-9-like [K16498]
- 128016626: protocadherin-7-like isoform X1 [K16498]
- 128021281: protocadherin-1-like [K16498]
- 128022008: protocadherin-20-like [K16498]
- 128026942: protocadherin-20-like [K16498]
- 128026944: protocadherin-11 X-linked-like isoform X1 [K16498]
- 128027449: protocadherin-1-like isoform X1 [K16498]
